Organism: Ornithinimicrobium pratense. Proteins placed by automatic annotation (unreviewed entries).

Other members. Genes: pup (FY030_07965, A0A5J6V6J4), pafA (FY030_07960, A0A5J6V6K1)

Pathway: proteasomal Pup-dependent pathway (protein degradation) in Ornithinimicrobium pratense.
